Organism: Xenorhabdus poinarii G6. Proteins placed by automatic annotation (unreviewed entries).

Sub-pathway: malonyl-CoA from acetyl-CoA
Step 1 of 1: biotin carboxylase (EC 6.3.4.14). Genes: accC (XPG1_3338, A0A068R7I5)
  N(6)-biotinyl-L-lysyl-[protein] + hydrogencarbonate + ATP = N(6)-carboxybiotinyl-L-lysyl-[protein] + ADP + phosphate + H(+) [RHEA:13501]
Step 1 of 1: acetyl-CoA carboxytransferase (EC 2.1.3.15). Genes: accD (XPG1_1205, A0A068R417), accA (XPG1_2952, A0A068R6F8)
  N(6)-carboxybiotinyl-L-lysyl-[protein] + acetyl-CoA = N(6)-biotinyl-L-lysyl-[protein] + malonyl-CoA [RHEA:54728]

Pathway: malonyl-CoA biosynthesis (lipid metabolism) in Xenorhabdus poinarii G6.
